# Phytohormone action > ethylene > perception and signal transduction > EIN2-stabilizing factor (MHZ3)

Organism: Tripterygium wilfordii
Source: MapMan bin assignment (PLAZA 5.0)

Genes assigned to this bin (1):
- TWI73G1022

Identifier: 11.5.2.7
Parent bin: Phytohormone action > ethylene > perception and signal transduction
